Tyrosine, Tryptophan, and Phenylalanine Metabolism in Pontibacter korlensis X14 1T
Subsystem of EMBL GEMs Pontibacter korlensis X14 1T, a genome-scale metabolic model of Pontibacter korlensis X14 1T. It holds 20 reactions and 25 genes.
The model file names no subsystems; reactions are grouped by the subsystem or pathway that their identifiers have in BiGG, VMH, KEGG or MetaCyc, so a group may be only a fragment of its pathway.

1. 3-deoxy-D-arabino-heptulosonate 7-phosphate synthetase, EC 2.5.1.54
   D-Erythrose 4-phosphate + H2O + Phosphoenolpyruvate -> 2-Dehydro-3-deoxy-D-arabino-heptonate 7-phosphate + Phosphate  (cytosol)
   Genes: WP_046310828.1 or WP_046312762.1

2. 3-dehydroquinate synthase, EC 4.2.3.4
   2-Dehydro-3-deoxy-D-arabino-heptonate 7-phosphate -> 3-Dehydroquinate + Phosphate  (cytosol)
   Genes: WP_046308850.1 or WP_046311253.1 or WP_052738726.1

3. 3-dehydroquinate dehydratase, irreversible, EC 4.2.1.10
   3-Dehydroquinate -> 3-Dehydroshikimate + H2O  (cytosol)
   Genes: WP_046310655.1

4. Shikimate dehydrogenase, EC 1.1.1.282
   3-Dehydroshikimate + H+ + Nicotinamide adenine dinucleotide phosphate - reduced <-> Nicotinamide adenine dinucleotide phosphate + Shikimate  (cytosol)
   Genes: WP_046310125.1

5. Shikimate kinase, EC 2.7.1.71
   ATP + Shikimate -> ADP + H+ + Shikimate 5-phosphate  (cytosol)
   Genes: WP_052738726.1

6. 3-phosphoshikimate 1-carboxyvinyltransferase, EC 2.5.1.19
   Phosphoenolpyruvate + Shikimate 5-phosphate <-> 5-O-(1-Carboxyvinyl)-3-phosphoshikimate + Phosphate  (cytosol)
   Genes: WP_046308848.1

7. Chorismate synthase, EC 4.2.3.5
   5-O-(1-Carboxyvinyl)-3-phosphoshikimate -> Chorismate + Phosphate  (cytosol)
   Genes: WP_046310251.1

8. Anthranilate synthase, EC 4.1.3.27
   Chorismate + L-Glutamine -> Anthranilate + L-Glutamate + H+ + Pyruvate  (cytosol)
   Genes: WP_046311540.1 or WP_046312770.1 or WP_046312773.1 or (WP_046309403.1 and WP_046312773.1) or (WP_046312771.1 and WP_046312773.1)

9. Anthranilate phosphoribosyltransferase, EC 2.4.2.18
   Anthranilate + 5-Phospho-alpha-D-ribose 1-diphosphate -> Diphosphate + N-(5-Phospho-D-ribosyl)anthranilate  (cytosol)
   Genes: WP_046312770.1 or WP_046312773.1

10. Phosphoribosylanthranilate isomerase (irreversible), EC 5.3.1.24
   N-(5-Phospho-D-ribosyl)anthranilate -> 1-(2-Carboxyphenylamino)-1-deoxy-D-ribulose 5-phosphate  (cytosol)
   Genes: WP_046312766.1

11. Indole-3-glycerol-phosphate synthase, EC 4.1.1.48
   1-(2-Carboxyphenylamino)-1-deoxy-D-ribulose 5-phosphate + H+ -> C'-(3-Indolyl)-glycerol 3-phosphate + CO2 + H2O  (cytosol)
   Genes: WP_046312768.1

12. Tryptophan synthase (indoleglycerol phosphate), EC 4.2.1.20
   C'-(3-Indolyl)-glycerol 3-phosphate + L-Serine -> Glyceraldehyde 3-phosphate + H2O + L-Tryptophan  (cytosol)
   Genes: WP_046312764.1 or (WP_046312764.1 and WP_046312765.1)

13. Tryptophan synthase (indoleglycerol phosphate), EC 4.2.1.20
   C'-(3-Indolyl)-glycerol 3-phosphate -> Glyceraldehyde 3-phosphate + Indole  (cytosol)
   Genes: WP_046312764.1

14. Tryptophan synthase (indole), EC 4.2.1.20
   Indole + L-Serine -> H2O + L-Tryptophan  (cytosol)
   Genes: WP_046312765.1

15. Phenylalanine transaminase, EC 2.6.1.9
   2-Oxoglutarate + L-Phenylalanine <-> L-Glutamate + Phenylpyruvate  (cytosol)
   Genes: WP_046309474.1 or WP_046310705.1 or WP_046310829.1 or WP_046311508.1 or WP_046312456.1

16. Tyrosine transaminase, EC 2.6.1.1, 2.6.1.5, 2.6.1.57
   2-Oxoglutarate + L-Tyrosine <-> 3-(4-Hydroxyphenyl)pyruvate + L-Glutamate  (cytosol)
   Genes: WP_046309474.1 or WP_046310705.1 or WP_046310829.1 or WP_046312456.1

17. Chorismate mutase, EC 5.4.99.5
   Chorismate -> Prephenate  (cytosol)
   Genes: WP_046310828.1 or WP_046310831.1 or WP_046312762.1

18. Prephenate dehydrogenase, EC 1.3.1.12
   Nicotinamide adenine dinucleotide + Prephenate -> 3-(4-Hydroxyphenyl)pyruvate + CO2 + Nicotinamide adenine dinucleotide - reduced  (cytosol)
   Genes: WP_046310917.1

19. Prephenate dehydratase, EC 4.2.1.91
   H+ + Prephenate -> CO2 + H2O + Phenylpyruvate  (cytosol)
   Genes: WP_046310831.1

20. Indolepyruvate ferredoxin oxidoreductase
   Coenzyme A + Indolepyruvate + Ferredoxin (oxidized form 4:2) <-> CO2 + H+ + Ferredoxin (reduced form 4:2) + S-2-(indol-3-yl)acetyl-CoA  (cytosol)